Organism: Paenilisteria rustica. Proteins placed by automatic annotation (unreviewed entries).

Sub-pathway: protein N(6)-(lipoyl)lysine from lipoate
Step 1 of 2: lipoate--protein ligase (EC 6.3.1.20). Genes: HPK16_00580 (A0A7W1T3K4), HPK16_00235 (A0A7W1YEL0)
  L-lysyl-[lipoyl-carrier protein] + (R)-lipoate + ATP = N(6)-[(R)-lipoyl]-L-lysyl-[lipoyl-carrier protein] + AMP + diphosphate + H(+) [RHEA:49288]
Step 2 of 2: lipoyl amidotransferase (EC 2.3.1.200). Genes: lipL (HPK16_07450, A0A7W1T685)
  N(6)-[(R)-lipoyl]-L-lysyl-[glycine-cleavage complex H protein] + L-lysyl-[lipoyl-carrier protein] = L-lysyl-[glycine-cleavage complex H protein] + N(6)-[(R)-lipoyl]-L-lysyl-[lipoyl-carrier protein] [RHEA:16413]

Pathway: protein lipoylation via exogenous pathway (protein modification) in Paenilisteria rustica.
